Glycosphingolipid biosynthesis - lacto and neolacto series - Quercus lobata (valley oak)
KEGG pathway qlo00601
Organism: Quercus lobata (valley oak) (Eukaryotes > Plants > Eudicots > Beech family)
Derived from the reference map by orthology, which does not show that the pathway is active here.
Only part of this genome's gene assignments is listed here.
Class: Metabolism > Glycan biosynthesis and metabolism

[Reactions]
Paragloboside => IV4Gala-nLc4-Cer. UDP-D-galactose + Paragloboside <=> UDP + IV4Gala-nLc4-Cer (R11375, EC 2.4.1.228). Catalysed by lactosylceramide 4-alpha-galactosyltransferase: 115952589, 115953959, 115965593, 115992543.
